One subsystem of EMBL GEMs Nocardiopsis trehalosi NBRC 14201, a genome-scale metabolic model of Nocardiopsis trehalosi NBRC 14201: 8 reactions and 5 genes.
The model file names no subsystems; reactions are grouped by the subsystem or pathway that their identifiers have in BiGG, VMH, KEGG or MetaCyc, so a group may be only a fragment of its pathway.

- H2O + Two linked disacharide pentapeptide and tripeptide murein units (uncrosslinked, middle of chain) → D-Alanine + Two linked disacharide tetrapeptide and tripeptide murein units (uncrosslinked, middle of chain) in the periplasm. Murein D,D-carboxypeptidase (murein5p3p) (periplasm) (EC 3.4.16.4), encoded by WP_067972377.1.
- 2 Undecaprenyl-diphospho-N-acetylmuramoyl-(N-acetylglucosamine)-L-ala-D-glu-meso-2,6-diaminopimeloyl-D-ala-D-ala [cytosol] → 2 H+ [cytosol] + 2 Undecaprenyl diphosphate [cytosol] + Two linked disacharide pentapeptide murein units (uncrosslinked, middle of chain) [periplasm]. Murein polymerizing transglycosylase, encoded by WP_067967387.1 or WP_067970448.1.
- Two linked disacharide pentapeptide murein units (uncrosslinked, middle of chain) → D-Alanine + Two disacharide linked murein units, pentapeptide crosslinked tetrapeptide (A2pm->D-ala) (middle of chain) in the periplasm. Murein crosslinking transpeptidase 1A:(A2pm->D-ala) (periplasm), encoded by WP_067963924.1 or WP_067969550.1.
- H2O + Two disacharide linked murein units, pentapeptide crosslinked tetrapeptide (A2pm->D-ala) (middle of chain) → D-Alanine + Two disacharide linked murein units, tetrapeptide corsslinked tetrapeptide (A2pm->D-ala) (middle of chain) in the periplasm. Murein D,D-carboxypeptidase (murein5px4p) (periplasm) (EC 3.4.16.4), encoded by WP_067972377.1.
- Two linked disacharide pentapeptide murein units (uncrosslinked, middle of chain) → D-Alanyl-D-alanine + Two disacharide linked murein units, pentapeptide corsslinked tripeptide (A2pm->A2pm) (middle of chain) in the periplasm. Murein crosslinking transpeptidase 1B:(A2pm->A2pm) (periplasm), encoded by WP_067963924.1 or WP_067969550.1.
- H2O + Two linked disacharide pentapeptide murein units (uncrosslinked, middle of chain) → D-Alanine + Two linked disacharide pentapeptide and tetrapeptide murein units (uncrosslinked, middle of chain) in the periplasm. Murein D,D-carboxypeptidase (murein5p5p) (periplasm) (EC 3.4.16.4), encoded by WP_067972377.1.
- H2O + Two linked disacharide pentapeptide and tetrapeptide murein units (uncrosslinked, middle of chain) → D-Alanine + Two linked disacharide tetrapeptide murein units (uncrosslinked, middle of chain) in the periplasm. Murein D,D-carboxypeptidase (murein5p4p) (periplasm) (EC 3.4.16.4), encoded by WP_067972377.1.
- H2O + Two linked disacharide tetrapeptide murein units (uncrosslinked, middle of chain) → D-Alanine + Two linked disacharide tetrapeptide and tripeptide murein units (uncrosslinked, middle of chain) in the periplasm. Murein L,D-carboxypeptidase (murein4p4p) (periplasm) (EC 3.4.17.13), no gene assigned.

Genes: WP_067963924.1, WP_067969550.1, WP_067972377.1, WP_067967387.1, WP_067970448.1

Subsystem: Murein Biosynthesis